A0A8I5ZYQ3
Organism: Rattus norvegicus (translated from human by orthology)
Evidence: text mining, prediction, high-throughput screens or automatic expansion of pathway diagrams; not curated as such by hand
Identifier: A0A8I5ZYQ3

Text-mined or predicted regulation:
- Transcription factors without a cited paper, each regulates transcription of A0A8I5ZYQ3: E2f4 [ARACNe-GTEx, PAZAR, DoRothEA confidence D]; Ets1, Hnf4a, Spi1 [PAZAR, DoRothEA confidence D]